Organism: Kitasatospora griseola. Proteins placed by automatic annotation (unreviewed entries).

Sub-pathway: heme O from protoheme
Step 1 of 1: heme o synthase (EC 2.5.1.141). Genes: ctaB (TR51_09160, A0A0D0PTH5)
  heme b + (2E,6E)-farnesyl diphosphate + H2O = Fe(II)-heme o + diphosphate [RHEA:28070]

Pathway: heme O biosynthesis (porphyrin-containing compound metabolism) in Kitasatospora griseola.
